# D-Amino acid metabolism - Metapseudomonas resinovorans
KEGG pathway pre00470
Organism: Metapseudomonas resinovorans (Prokaryotes > Bacteria > other Gammaproteobacteria > Metapseudomonas)
Derived from the reference map by orthology, which does not show that the pathway is active here.
Class: Metabolism > Metabolism of other amino acids

D-Arginine racemization, D-arginine => L-arginine (module M00947, complete in this genome):
(1) D-Arginine => 5-Guanidino-2-oxopentanoate. D-Arginine + Acceptor + H2O <=> 5-Guanidino-2-oxopentanoate + Ammonia + Reduced acceptor (R11018, EC 1.4.99.6). Catalysed by D-arginine dehydrogenase: PCA10_11010.
(2) 5-Guanidino-2-oxopentanoate => L-Arginine. 5-Guanidino-2-oxopentanoate + NADH + H+ + Ammonia <=> L-Arginine + NAD+ + H2O (R11031, EC 1.4.1.25). Catalysed by L-arginine dehydrogenase: PCA10_11000. Alternatively: 5-Guanidino-2-oxopentanoate + NADPH + H+ + Ammonia <=> L-Arginine + NADP+ + H2O (R11032, EC 1.4.1.25). Catalysed by L-arginine dehydrogenase: PCA10_11000.

Further reactions:
2,5-Dioxopentanoate => 2-Oxoglutarate. 2,5-Dioxopentanoate + NADP+ + H2O <=> 2-Oxoglutarate + NADPH + H+ (R00264, EC 1.2.1.26). Catalysed by 2,5-dioxopentanoate dehydrogenase: PCA10_33820.
L-Arginine <=> D-Arginine (R00567, EC 5.1.1.10). Catalysed by amino-acid racemase: PCA10_52490.
L-Alanine <=> D-Alanine (R00401, EC 5.1.1.1). Catalysed by alanine racemase: alr (PCA10_51670), alr (PCA10_55090).
D-Alanine => D-Alanyl-D-alanine. ATP + 2 D-Alanine <=> ADP + Orthophosphate + D-Alanyl-D-alanine (R01150, EC 6.3.2.4). Catalysed by D-alanine-D-alanine ligase: ddlB (PCA10_10800).
L-Glutamine <=> D-Glutamine (R00579, EC 5.1.1.10). Catalysed by amino-acid racemase: PCA10_52490.
D-Glutamine => D-Glutamate. D-Glutamine + H2O <=> D-Glutamate + Ammonia (R01579, EC 3.5.1.2). Catalysed by glutaminase: glsA (PCA10_22380).
D-Glutamate => UDP-N-acetylmuramoyl-L-alanyl-D-glutamate. ATP + UDP-N-acetylmuramoyl-L-alanine + D-Glutamate <=> ADP + Orthophosphate + UDP-N-acetylmuramoyl-L-alanyl-D-glutamate (R02783, EC 6.3.2.9). Catalysed by UDP-N-acetylmuramoylalanine--D-glutamate ligase: murD (PCA10_10760).
L-Glutamate <=> D-Glutamate (R00260, EC 5.1.1.3). Catalysed by glutamate racemase: murI (PCA10_48230).
L-Serine <=> D-Serine (R00589, EC 5.1.1.10). Catalysed by amino-acid racemase: PCA10_52490.
L-Ornithine <=> D-Ornithine (R00672, EC 5.1.1.10). Catalysed by amino-acid racemase: PCA10_52490.
D-Phenylalanine => Phenylpyruvate. D-Phenylalanine + H2O + Quinone <=> Phenylpyruvate + Ammonia + Hydroquinone (R01374, EC 1.4.5.1). Catalysed by D-amino-acid dehydrogenase: dadA (PCA10_55110).
L-Cysteine <=> D-Cysteine (R00903, EC 5.1.1.10). Catalysed by amino-acid racemase: PCA10_52490.
D-Cysteine => Pyruvate. D-Cysteine + H2O <=> Hydrogen sulfide + Ammonia + Pyruvate (R01874, EC 4.4.1.15). Catalysed by D-cysteine desulfhydrase: PCA10_01990.
LL-2,6-Diaminoheptanedioate <=> meso-2,6-Diaminoheptanedioate (R02735, EC 5.1.1.7). Catalysed by diaminopimelate epimerase: dapF (PCA10_54890).
meso-2,6-Diaminoheptanedioate => L-Lysine. meso-2,6-Diaminoheptanedioate <=> L-Lysine + CO2 (R00451, EC 4.1.1.20). Catalysed by diaminopimelate decarboxylase: lysA (PCA10_12450), lysA (PCA10_54880).
L-Lysine <=> D-Lysine (R00460, EC 5.1.1.10). Catalysed by amino-acid racemase: PCA10_52490.

Modules complete in this genome:
D-Arginine racemization, D-arginine => L-arginine (M00947)
